Fatty acid metabolism in Anopheles dirus

Class: Lipid metabolism. Proteins placed by automatic annotation (unreviewed entries).

Other members. Genes: ADIR005058 (A0A182NBN0)
